Hydrogen sulfide biosynthesis in Streptomyces natalensis ATCC 27448

Class: Sulfur metabolism. Proteins placed by automatic annotation (unreviewed entries).

Sub-pathway: sulfite from sulfate
Step 1 of 3: sulfate adenylyltransferase (EC 2.7.7.4). Genes: cysD (SNA_30395, A0A0D7CFZ5)
  sulfate + ATP + H(+) = adenosine 5'-phosphosulfate + diphosphate [RHEA:18133]
Step 2 of 3: adenylyl-sulfate kinase (EC 2.7.1.25). Genes: cysC (SNA_30390, A0A0D7CEY7)
  adenosine 5'-phosphosulfate + ATP = 3'-phosphoadenylyl sulfate + ADP + H(+) [RHEA:24152]
